MapMan bin: Cell cycle organisation > mitosis and meiosis > chromosome segregation > kinetochore proteins > NDC80 outer kinetochore complex > component NDC80
Species: Eragrostis curvula
Database: MapMan bin assignment (PLAZA 5.0)
Identifier: 13.3.2.3.2.1
Parent bin: Cell cycle organisation > mitosis and meiosis > chromosome segregation > kinetochore proteins > NDC80 outer kinetochore complex

Genes assigned to this bin (2):
- EJB05_30770
- EJB05_30771
